Lipid metabolism > glycerolipid biosynthesis > triacylglycerol > phospholipid:diacylglycerol acyltransferase activities
Avicennia marina, MapMan bin assignment (PLAZA 5.0)

Identifier: 5.2.3.2
Parent bin: Lipid metabolism > glycerolipid biosynthesis > triacylglycerol
Child terms with annotated genes: Lipid metabolism > glycerolipid biosynthesis > triacylglycerol > phospholipid:diacylglycerol acyltransferase activities > phospholipid:diacylglycerol acyltransferase (PDAT) (2)

Lipid metabolism > glycerolipid biosynthesis > triacylglycerol > phospholipid:diacylglycerol acyltransferase activities > phospholipid:diacylglycerol acyltransferase (PDAT) (2):
MSTRG.19480, MSTRG.9513
